MapMan bin: Cytoskeleton organisation > nuclear dynamics > nuclear shape determination > CRWN-interacting protein (KAKU4)
Species: Durio zibethinus
Database: MapMan bin assignment (PLAZA 5.0)
Identifier: 20.4.3.2
Parent bin: Cytoskeleton organisation > nuclear dynamics > nuclear shape determination

Genes assigned to this bin (1):
- Duzib168G1720
